Organism: Macaca nemestrina. Proteins placed by automatic annotation (unreviewed entries).

Member: 3-hydroxyisobutyrate dehydrogenase (EC 1.1.1.31). Genes: ENSMNEG00000031307.1 (A0A2K6BS72)
  3-hydroxy-2-methylpropanoate + NAD(+) = 2-methyl-3-oxopropanoate + NADH + H(+) [RHEA:17681]
Member: 3-hydroxyisobutyryl-CoA hydrolase (EC 3.1.2.4). Genes: ENSMNEG00000028627.1 (A0A2K6B9X3), ENSMNEG00000043121.1 (A0A2K6DX65)
  3-hydroxy-2-methylpropanoyl-CoA + H2O = 3-hydroxy-2-methylpropanoate + CoA + H(+) [RHEA:20888]

Pathway: L-valine degradation (amino-acid degradation) in Macaca nemestrina.
